Castellaniella ginsengisoli 145850
==================================

Carbohydrate-active enzymes of this genome, by CAZy family (locus or protein name [GenBank protein]).
Taxonomy ID: 546114
Lineage: cellular organisms; Bacteria; Pseudomonadati; Pseudomonadota; Betaproteobacteria; Burkholderiales; Alcaligenaceae; Castellaniella
Glycoside Hydrolases (GH) in 17 proteins; GlycosylTransferases (GT) in 35 proteins; Carbohydrate Esterases (CE) in 3 proteins; Carbohydrate-Binding Modules (CBM) in 5 proteins

GH3 (1): ABRZ03_04450 (NagZ) [XDJ64591.1]
GH23 (2): ABRZ03_12090 [XDJ63439.1]; ABRZ03_07675 [XDJ62621.1]
GH23+CBM50+CBM50 (1): ABRZ03_10340 [XDJ63125.1]
GH31 (1): ABRZ03_11165 [XDJ63275.1]
GH73 (1): ABRZ03_00275 (FlgJ) [XDJ63827.1]
GH102 (1): ABRZ03_10610 [XDJ63177.1]
GH103 (1): ABRZ03_04530 (MltB) [XDJ64607.1]
GHnc (6): ABRZ03_02305 [XDJ64203.1]; ABRZ03_00805 [XDJ63925.1]; ABRZ03_03025 [XDJ64340.1]; ABRZ03_02250 [XDJ65073.1]; ABRZ03_07140 [XDJ62523.1]; ABRZ03_01760 (MltG) [XDJ64100.1]
GT2 (6): ABRZ03_10420 (PgaC) [XDJ63139.1]; ABRZ03_01335 [XDJ64020.1]; ABRZ03_12460 [XDJ63507.1]; ABRZ03_11865 [XDJ63399.1]; ABRZ03_13740 [XDJ63744.1]; ABRZ03_09750 [XDJ63016.1]
GT2+GTnc (1): ABRZ03_01320 (fragment) [XDJ64017.1]
GT4 (13): ABRZ03_11345 [XDJ63305.1]; ABRZ03_13750 [XDJ63746.1]; ABRZ03_13755 [XDJ63747.1]; ABRZ03_07940 [XDJ62672.1]; ABRZ03_13730 [XDJ63742.1]; ABRZ03_11355 [XDJ65172.1]; ABRZ03_11340 [XDJ65171.1]; ABRZ03_09755 [XDJ63017.1]; ABRZ03_09695 [XDJ63005.1]; ABRZ03_09710 [XDJ63008.1]; ABRZ03_09745 [XDJ63015.1]; ABRZ03_09675 [XDJ63001.1]; ABRZ03_09690 [XDJ63004.1]
GT9 (2): ABRZ03_07930 (WaaC) [XDJ62670.1]; ABRZ03_13765 (fragment) [XDJ65193.1]
GT19 (1): ABRZ03_01830 (LpxB) [XDJ64114.1]
GT25 (1): ABRZ03_13725 [XDJ63741.1]
GT28 (1): ABRZ03_11090 (MurG) [XDJ63260.1]
GT30 (1): ABRZ03_07925 [XDJ62669.1]
GT51 (2): ABRZ03_08125 [XDJ62705.1]; ABRZ03_10155 (MtgA) [XDJ63090.1]
GT104 (1): ABRZ03_13065 (EarP) [XDJ65186.1]
GT107+GT107 (1): ABRZ03_03945 [XDJ64503.1]
GT119 (2): ABRZ03_10000 (RodA) [XDJ63060.1]; ABRZ03_11085 (FtsW) [XDJ63259.1]
GT121 (1): ABRZ03_09535 [XDJ62974.1]
GTnc (1): ABRZ03_09655 (PseG) [XDJ62997.1]
CE4 (1): ABRZ03_03780 (PuuE) [XDJ64472.1]
CE4+GH153 (1): ABRZ03_10425 (PgaB) [XDJ63140.1]
CE11 (1): ABRZ03_11120 (LpxC) [XDJ63266.1]
CBM48+GH13 (2): ABRZ03_00810 (GlgB) [XDJ65056.1]; ABRZ03_00815 (GlgX) [XDJ63926.1]
CBM50 (2): ABRZ03_03310 [XDJ64389.1]; ABRZ03_13175 [XDJ63640.1]